Hexose metabolism in Longimonas halophila

Class: Carbohydrate metabolism. Proteins placed by automatic annotation (unreviewed entries).

Member: aldose 1-epimerase (EC 5.1.3.3). Genes: CRI93_02910 (A0A2H3NNV7)
  alpha-D-glucose = beta-D-glucose [RHEA:10264]
